One subsystem of EMBL GEMs Geodermatophilus telluris DSM 45421, a genome-scale metabolic model of Geodermatophilus telluris DSM 45421: 3 reactions and 2 genes.
The model file names no subsystems; reactions are grouped by the subsystem or pathway that their identifiers have in BiGG, VMH, KEGG or MetaCyc, so a group may be only a fragment of its pathway.

- ATP + (R)-Glycerate -> 3-Phospho-D-glycerate + ADP + H+ in the cytosol. Glycerate kinase (EC 2.7.1.31), encoded by WP_091366602.1.
- Glyoxylate + H+ + NADH -> Glycolate + NAD+ in the cytosol. Glycolate dehydrogenase (NAD) (EC 1.1.1.79), encoded by WP_091369053.1.
- ATP + CoA + Oxalate -> AMP + Oxalyl-CoA + Diphosphate in the cytosol. OXACOAL (EC 6.2.1.8), no gene assigned.

Genes: WP_091366602.1, WP_091369053.1

Subsystem: Glyoxylate Metabolism